Path2Models BMID000000141148: Tropane, piperidine and pyridine alkaloid biosynthesis
Organism: Thermococcus sibiricus (strain MM 739 / DSM 12597)
3 reactions and 10 genes.
The model assigns no subsystems; reactions are grouped by the KEGG pathway of their KEGG reaction, so a group may be only a fragment of its pathway. Arrows are two-way because the pipeline did not curate directions.

1. L-Phenylalanine:2-oxoglutarate aminotransferase (MNXR32168_i), EC 2.6.1.1, 2.6.1.24, 2.6.1.42, 2.6.1.5, 2.6.1.57, 2.6.1.58, 2.6.1.60, 2.6.1.7, 2.6.1.9
   2-oxoglutarate + L-phenylalanine <=> keto-phenylpyruvate + L-glutamate  (intracellular)
   Genes: TSIB_RS06435 or TSIB_RS07575 or TSIB_RS04800 or TSIB_RS06445 or MetaCyc_GHMS_570_MONOMER or MetaCyc_GHMS_797_MONOMER or MetaCyc_GHMS_1013_MONOMER or MetaCyc_GHMS_1362_MONOMER or MetaCyc_GHMS_1470_MONOMER or MetaCyc_GHMS_920_MONOMER

2. L-phenylalanine:pyruvate aminotransferase (MNXR8072_i), EC 2.6.1.58
   pyruvate + L-phenylalanine <=> keto-phenylpyruvate + L-alanine zwitterion  (intracellular)
   Genes: TSIB_RS04800 or TSIB_RS06435 or TSIB_RS06445 or TSIB_RS07575

3. (S)-2-Amino-6-oxohexanoate hydro-lyase (spontaneous) (MNXR317_i), EC 1.4.1.18
   H(+) + H2O + L-1-piperideine-6-carboxylate <=> allysine zwitterion  (intracellular)